Organism: Drosophila pseudoobscura pseudoobscura. Proteins placed by automatic annotation (unreviewed entries).

Member: carnitine O-palmitoyltransferase (EC 2.3.1.21). Genes: whd (A0A6I8UWL7)
  (R)-carnitine + hexadecanoyl-CoA = O-hexadecanoyl-(R)-carnitine + CoA [RHEA:12661]
Member: enoyl-CoA hydratase (EC 4.2.1.17); 3-hydroxyacyl-CoA dehydrogenase (EC 1.1.1.35); long-chain-3-hydroxyacyl-CoA dehydrogenase (EC 1.1.1.211). Genes: Mtpalpha (A0A6I8UJ69)
  a (3S)-3-hydroxyacyl-CoA = a (2E)-enoyl-CoA + H2O [RHEA:16105]
  a (3S)-3-hydroxyacyl-CoA + NAD(+) = a 3-oxoacyl-CoA + NADH + H(+) [RHEA:22432]
  a 4-saturated-(3S)-3-hydroxyacyl-CoA = a (3E)-enoyl-CoA + H2O [RHEA:20724]
  (3S)-hydroxyhexadecanoyl-CoA + NAD(+) = 3-oxohexadecanoyl-CoA + NADH + H(+) [RHEA:31159]
  (3S)-hydroxydecanoyl-CoA + NAD(+) = 3-oxodecanoyl-CoA + NADH + H(+) [RHEA:31187]
  (3S)-hydroxyhexadecanoyl-CoA = (2E)-hexadecenoyl-CoA + H2O [RHEA:31163]
  (3S)-hydroxyoctanoyl-CoA + NAD(+) = 3-oxooctanoyl-CoA + NADH + H(+) [RHEA:31195]
  (3S)-3-hydroxydodecanoyl-CoA + NAD(+) = 3-oxododecanoyl-CoA + NADH + H(+) [RHEA:31179]
  (3S)-hydroxytetradecanoyl-CoA + NAD(+) = 3-oxotetradecanoyl-CoA + NADH + H(+) [RHEA:31167]
  (3S)-hydroxyoctanoyl-CoA = (2E)-octenoyl-CoA + H2O [RHEA:31199]
  (3S)-3-hydroxydodecanoyl-CoA = (2E)-dodecenoyl-CoA + H2O [RHEA:31075]
  a long-chain (3S)-3-hydroxy fatty acyl-CoA + NAD(+) = a long-chain 3-oxo-fatty acyl-CoA + NADH + H(+) [RHEA:52656]
  1'-[1,2-di-(9Z,12Z-octadecadienoyl)-sn-glycero-3-phospho]-3'-[1-(9Z,12Z-octadecadienoyl)-sn-glycero-3-phospho]-glycerol + (9Z,12Z)-octadecadienoyl-CoA = 1',3'-bis-[1,2-di-(9Z,12Z-octadecadienoyl)-sn-glycero-3-phospho]-glycerol + CoA [RHEA:43672]
  1'-[1,2-di-(9Z,12Z-octadecadienoyl)-sn-glycero-3-phospho]-3'-[1-(9Z,12Z-octadecadienoyl)-sn-glycero-3-phospho]-glycerol + (9Z)-octadecenoyl-CoA = 1'-[1,2-di-(9Z,12Z-octadecadienoyl)-sn-glycero-3-phospho]-3'-[1-(9Z,12Z-octadecadienoyl)-2-(9Z-octadecenoyl)-sn-glycero-3-phospho]-glycerol + CoA [RHEA:43676]
  1'-[1,2-di-(9Z,12Z-octadecadienoyl)-sn-glycero-3-phospho]-3'-[1-(9Z,12Z-octadecadienoyl)-sn-glycero-3-phospho]-glycerol + hexadecanoyl-CoA = 1'-[1,2-di-(9Z,12Z-octadecadienoyl)-sn-glycero-3-phospho]-3'-[1-(9Z,12Z-octadecadienoyl)-2-hexadecanoyl-sn-glycero-3-phospho]-glycerol + CoA [RHEA:43680]
Member. Genes: CPT2 (A0A6I8UB57)
  4,8-dimethylnonanoyl-CoA + (R)-carnitine = O-4,8-dimethylnonanoyl-(R)-carnitine + CoA [RHEA:44860]
Member. Genes: LOC4814580 (A0A6I8UG33)
  (3E,5Z)-octadienoyl-CoA = (2E,4E)-octadienoyl-CoA [RHEA:45244]
  (3E,5Z,8Z,11Z,14Z)-eicosapentaenoyl-CoA = (2E,4E,8Z,11Z,14Z)-eicosapentaenoyl-CoA [RHEA:45224]
Other members. Genes: Mfe2 (A0A6I8W7D6)

Pathway: fatty acid beta-oxidation (lipid metabolism) in Drosophila pseudoobscura pseudoobscura.
